beta-Alanine metabolism - Ectopseudomonas toyotomiensis
KEGG pathway pty00410
Organism: Ectopseudomonas toyotomiensis (Prokaryotes > Bacteria > other Gammaproteobacteria > Ectopseudomonas)
Derived from the reference map by orthology, which does not show that the pathway is active here.
Class: Metabolism > Metabolism of other amino acids

[Pyrimidine degradation, uracil => beta-alanine, thymine => 3-aminoisobutanoate (module M00046, complete in this genome)]
1. Uracil <=> 5,6-Dihydrouracil. 5,6-Dihydrouracil + NAD+ <=> Uracil + NADH + H+ (R00977, EC 1.3.1.1). Catalysed by dihydropyrimidine dehydrogenase (NAD+) subunit PreT: JWV26_12845; dihydropyrimidine dehydrogenase (NAD+) subunit PreA: preA (JWV26_12840).
2. 5,6-Dihydrouracil <=> 3-Ureidopropionate. 5,6-Dihydrouracil + H2O <=> 3-Ureidopropionate (R02269, EC 3.5.2.2). Catalysed by dihydropyrimidinase: hydA (JWV26_12850).
3. 3-Ureidopropionate <=> beta-Alanine. 3-Ureidopropionate + H2O <=> beta-Alanine + CO2 + Ammonia (R00905, EC 3.5.1.6). Catalysed by beta-ureidopropionase / N-carbamoyl-L-amino-acid hydrolase: JWV26_12860.
4. New starting compound: Thymine => (R)-5,6-Dihydrothymine. (R)-5,6-Dihydrothymine + NAD+ <=> Thymine + NADH + H+ (R11026, EC 1.3.1.1). Catalysed by dihydropyrimidine dehydrogenase (NAD+) subunit PreT: JWV26_12845; dihydropyrimidine dehydrogenase (NAD+) subunit PreA: preA.
5. (R)-5,6-Dihydrothymine => (R)-3-Ureidoisobutyrate. (R)-5,6-Dihydrothymine + H2O <=> (R)-3-Ureidoisobutyrate (R03055, EC 3.5.2.2). Catalysed by dihydropyrimidinase: hydA.
6. (R)-3-Ureidoisobutyrate => (R)-3-Amino-2-methylpropanoate. (R)-3-Ureidoisobutyrate + H2O <=> (R)-3-Amino-2-methylpropanoate + CO2 + Ammonia (R04666, EC 3.5.1.6). Catalysed by beta-ureidopropionase / N-carbamoyl-L-amino-acid hydrolase: JWV26_12860.

[Further reactions]
* Propanoyl-CoA <=> Propenoyl-CoA. Electron-transferring flavoprotein + Propanoyl-CoA <=> Reduced electron-transferring flavoprotein + Propenoyl-CoA (R04432, EC 1.3.8.1). Catalysed by butyryl-CoA dehydrogenase: JWV26_23405.
* Propenoyl-CoA <=> 3-Hydroxypropionyl-CoA. 3-Hydroxypropionyl-CoA <=> Propenoyl-CoA + H2O (R03045, EC 4.2.1.17). Catalysed by 3-hydroxyacyl-CoA dehydrogenase / enoyl-CoA hydratase / 3-hydroxybutyryl-CoA epimerase: JWV26_21055; 3-hydroxyacyl-CoA dehydrogenase / enoyl-CoA hydratase / 3-hydroxybutyryl-CoA epimerase / enoyl-CoA isomerase: fadB (JWV26_18560).
* 3-Oxopropanoate => Acetyl-CoA. 3-Oxopropanoate + CoA + NAD+ <=> Acetyl-CoA + CO2 + NADH + H+ (R00705, EC 1.2.1.18, 1.2.1.27). Catalysed by malonate-semialdehyde dehydrogenase (acetylating) / methylmalonate-semialdehyde dehydrogenase: JWV26_05510, JWV26_17515.
* 3-Oxopropanoate => Acetyl-CoA. 3-Oxopropanoate + CoA + NADP+ <=> Acetyl-CoA + CO2 + NADPH + H+ (R00706, EC 1.2.1.18). Catalysed by malonate-semialdehyde dehydrogenase (acetylating) / methylmalonate-semialdehyde dehydrogenase: JWV26_05510, JWV26_17515.
* 3-Oxopropanoate <=> beta-Alanine. L-Alanine + 3-Oxopropanoate <=> Pyruvate + beta-Alanine (R00907, EC 2.6.1.18). Catalysed by beta-alanine--pyruvate transaminase: JWV26_05515, JWV26_24280.
* beta-Alanine <=> 3-Oxopropanoate. beta-Alanine + 2-Oxoglutarate <=> 3-Oxopropanoate + L-Glutamate (R00908, EC 2.6.1.55). Catalysed by taurine---2-oxoglutarate transaminase: JWV26_14380.
* beta-Alanine => Pantothenate. ATP + (R)-Pantoate + beta-Alanine <=> AMP + Diphosphate + Pantothenate (R02473, EC 6.3.2.1). Catalysed by pantoate--beta-alanine ligase: JWV26_05000.

[Modules complete in this genome]
* Pyrimidine degradation, uracil => beta-alanine, thymine => 3-aminoisobutanoate (M00046)
